L-arginine biosynthesis in Phytophthora fragariae

Class: Amino-acid biosynthesis. Proteins placed by automatic annotation (unreviewed entries).

Sub-pathway: N(2)-acetyl-L-ornithine from L-glutamate
Step 1 of 4: amino-acid N-acetyltransferase (EC 2.3.1.1). Genes: PF005_g7410 (A0A6A3LLB4)
  L-glutamate + acetyl-CoA = N-acetyl-L-glutamate + CoA + H(+) [RHEA:24292]
Step 1 of 4: amino-acid N-acetyltransferase (EC 2.3.1.1); glutamate N-acetyltransferase (EC 2.3.1.35). Genes: PF005_g17466 (A0A6A4D0G1)
  L-glutamate + acetyl-CoA = N-acetyl-L-glutamate + CoA + H(+) [RHEA:24292]
  N(2)-acetyl-L-ornithine + L-glutamate = N-acetyl-L-glutamate + L-ornithine [RHEA:15349]
Step 2 of 4: acetylglutamate kinase (EC 2.7.2.8); N-acetyl-gamma-glutamyl-phosphate reductase (EC 1.2.1.38). Genes: PF005_g18202 (A0A6A3T3G3)
  N-acetyl-L-glutamate + ATP = N-acetyl-L-glutamyl 5-phosphate + ADP [RHEA:14629]
  N-acetyl-L-glutamate 5-semialdehyde + phosphate + NADP(+) = N-acetyl-L-glutamyl 5-phosphate + NADPH + H(+) [RHEA:21588]

Not placed at a step:
Other members. Genes: PF005_g24451 (A0A6A3I7Z0), PF005_g11325 (A0A6A3Z837)
